A KEGG organism pathway
Organism: Acidovorax sacchari (Prokaryotes > Bacteria > Betaproteobacteria > Acidovorax)
Genes are placed on KEGG's reference pathway by orthology. The organism may not use every step.
Only part of this genome's gene assignments is listed here.

[Interactions and regulation (reference wiring, genes placed by orthology)]
- Orthophosphate is linked to phoR (relation type not given).
- phoR activates phoB by phosphorylation.
- Potassium cation is linked to AVXHC19_17010 [envZ]/AVXHC19_47930 [envZ] (relation type not given).
- AVXHC19_17010 [envZ]/AVXHC19_47930 [envZ] activates ompR_1/ompR_2 by phosphorylation.
- creC activates creB by phosphorylation.
- baeR represses expression of mdtB and mdtC.
- Potassium cation activates AVXHC19_04540 [kdpD].
- AVXHC19_04540 [kdpD] activates kdpE by phosphorylation.
- kdpE induces expression of kdpA, kdpB and kdpC.
- Nitrogen is linked to glnL and esaS (relation type not given).
- esaS activates esaR by phosphorylation.
- glnL activates ntrC by phosphorylation.
- ntrC induces expression of glnA.
- qseE activates glrR by phosphorylation.
- pilJ activates pilG and pilH by phosphorylation.
- The complex of AVXHC19_31760 [cheA] + tar group (tar, AVXHC19_31810 [aer], AVXHC19_05090 [mcp], AVXHC19_07750 [mcp], AVXHC19_09380 [mcp], AVXHC19_18290 [mcp], AVXHC19_26780 [mcp], AVXHC19_43540 [mcp]) activates AVXHC19_36220 [cheB] by phosphorylation.
- AVXHC19_36220 [cheB] inhibits tar group by demethylation.
- AVXHC19_36200 [cheR] activates tar group by methylation.

[Genes]
- narH (AVXHC19_06580): nitrate reductase / nitrite oxidoreductase, beta subunit [K00371; EC 1.7.5.1, 1.7.99.-]
- narI (AVXHC19_06600): nitrate reductase gamma subunit [K00374; EC 1.7.5.1, 1.7.99.-]
- ccoN (AVXHC19_16370): cytochrome c oxidase cbb3-type subunit I [K00404; EC 7.1.1.9]
- ccoO (AVXHC19_16380): cytochrome c oxidase cbb3-type subunit II [K00405]
- ccoP (AVXHC19_16400): cytochrome c oxidase cbb3-type subunit III [K00406]
- petA (AVXHC19_37720): ubiquinol-cytochrome c reductase iron-sulfur subunit [K00411; EC 7.1.1.8]
- AVXHC19_37710: cytochrome bc complex cytochrome b subunit [K00412]
- cydB (AVXHC19_20310): cytochrome bd ubiquinol oxidase subunit II [K00426; EC 7.1.1.7]
- AVXHC19_36200: protein-glutamate O-methyltransferase CheR [K00575; EC 2.1.1.80]
- AVXHC19_00400: acetyl-CoA C-acyltransferase family protein [K00626; EC 2.3.1.9]
- AVXHC19_28850: acetyl-CoA C-acetyltransferase [K00626; EC 2.3.1.9]
- AVXHC19_24910: hypothetical protein [K01179; EC 3.2.1.4]
- kdpA (AVXHC19_04510): potassium-transporting ATPase potassium-binding subunit [K01546]
- kdpB (AVXHC19_04520): potassium-transporting ATPase ATP-binding subunit [K01547; EC 7.2.2.6]
- kdpC (AVXHC19_04530): potassium-transporting ATPase KdpC subunit [K01548]
- glnA (AVXHC19_15520): glutamine synthetase [K01915; EC 6.3.1.2]
- dnaA (AVXHC19_00010): chromosomal replication initiator protein [K02313]
- AVXHC19_44850: hypothetical protein [K02398]
- flhC (AVXHC19_32960): flagellar transcriptional activator FlhC [K02402]
- flhD (AVXHC19_32950): flagellar transcriptional activator FlhD [K02403]
- motA (AVXHC19_44750): chemotaxis protein MotA [K02556]
- pilG (AVXHC19_08950): twitching motility two-component system response regulator PilG [K02657]
- pilH (AVXHC19_08960): twitching motility two-component system response regulator PilH [K02658]
- pilJ (AVXHC19_08980): twitching motility protein PilJ [K02660]
- AVXHC19_26280: D-alanine--poly(phosphoribitol) ligase [K03367; EC 6.1.1.13]
- AVXHC19_05090: methyl-accepting chemotaxis protein [K03406]
- AVXHC19_07750: methyl-accepting chemotaxis protein [K03406]
- AVXHC19_09380: methyl-accepting chemotaxis protein [K03406]
- AVXHC19_18290: methyl-accepting chemotaxis protein [K03406]
- AVXHC19_26780: methyl-accepting chemotaxis protein [K03406]
- tar (AVXHC19_30590): methyl-accepting chemotaxis protein II [K03406]
- AVXHC19_43540: methyl-accepting chemotaxis protein [K03406]
- AVXHC19_31760: hypothetical protein [K03407; EC 2.7.13.3]
- AVXHC19_36220: chemotaxis response regulator protein-glutamate methylesterase [K03412; EC 3.1.1.61, 3.5.1.44]
- AVXHC19_31810: PAS domain-containing methyl-accepting chemotaxis protein [K03776]
- uraH (AVXHC19_11470): 5-hydroxyisourate hydrolase [K07127; EC 3.5.2.17]
- msrP (AVXHC19_10050): methionine sulfoxide reductase catalytic subunit [K07147; EC 1.8.-.-]
- AVXHC19_01960: FecR family protein [K07165]
- phoR (AVXHC19_26890): two-component system, OmpR family, phosphate regulon sensor histidine kinase PhoR [K07636; EC 2.7.13.3]
- AVXHC19_17010: ATP-binding protein [K07638; EC 2.7.13.3]
- AVXHC19_47930: hypothetical protein [K07638; EC 2.7.13.3]
- creC (AVXHC19_04090): two-component system, OmpR family, sensor histidine kinase CreC [K07641; EC 2.7.13.3]
- AVXHC19_04540: DUF4118 domain-containing protein [K07646; EC 2.7.13.3]
- phoB (AVXHC19_26900): two-component system, OmpR family, phosphate regulon response regulator PhoB [K07657]
- ompR_1 (AVXHC19_17020): two-component system, OmpR family, phosphate regulon response regulator OmpR [K07659]
- ompR_2 (AVXHC19_47940): two-component system, OmpR family, phosphate regulon response regulator OmpR [K07659]
- creB (AVXHC19_04100): two-component system, OmpR family, catabolic regulation response regulator CreB [K07663]
- baeR (AVXHC19_16030): two-component system, OmpR family, response regulator BaeR [K07664]
- kdpE (AVXHC19_04550): two-component system, OmpR family, KDP operon response regulator KdpE [K07667]
- rqpR_1 (AVXHC19_39140): two-component system, NarL family, invasion response regulator UvrY [K07689]
- rqpR_2 (AVXHC19_44390): two-component system, NarL family, invasion response regulator UvrY [K07689]
- glnL (AVXHC19_15540): two-component system, NtrC family, nitrogen regulation sensor histidine kinase GlnL [K07708; EC 2.7.13.3]
- qseE (AVXHC19_08450): two-component system, NtrC family, sensor histidine kinase GlrK [K07711; EC 2.7.13.3]
- ntrC (AVXHC19_15550): two-component system, NtrC family, nitrogen regulation response regulator GlnG [K07712]
- glrR (AVXHC19_08430): two-component system, NtrC family, response regulator GlrR [K07715]
- tctD (AVXHC19_24130): two-component system, OmpR family, response regulator TctD [K07774]
- mdtB (AVXHC19_32540): multidrug efflux pump [K07788]
- mdtC (AVXHC19_32530): multidrug efflux pump [K07789]
- AVXHC19_33530: histidine kinase [K08082; EC 2.7.13.3]
- AVXHC19_41370: glutamate/aspartate ABC transporter substrate-binding protein [K10001]
- AVXHC19_41360: amino acid ABC transporter permease [K10003]
- AVXHC19_26550: Crp/Fnr family transcriptional regulator [K10914]
- AVXHC19_24420: hypothetical protein [K11443]
- AVXHC19_15180: TRAP transporter substrate-binding protein [K11688]
- AVXHC19_25860: TRAP transporter substrate-binding protein [K11688]
- AVXHC19_25840: hypothetical protein [K11689]
- AVXHC19_34460: TRAP transporter large permease [K11690]
- AVXHC19_25590: TolC family outer membrane protein [K12340]
- esaS (AVXHC19_46070): two-component system, NtrC family, nitrogen regulation sensor histidine kinase NtrY [K13598; EC 2.7.13.3]
- esaR (AVXHC19_46060): two-component system, NtrC family, nitrogen regulation response regulator NtrX [K13599]
- AVXHC19_26270: acyl carrier protein [K14188; EC 6.1.1.13]

This pathway is Two-component system - Acidovorax sacchari.
KEGG pathway asah02020
Class: Environmental Information Processing > Signal transduction
